Organism: Rattus norvegicus (translated from human by orthology)
Evidence: text mining, prediction, high-throughput screens or automatic expansion of pathway diagrams; not curated as such by hand

Text-mined or predicted regulation:
- Transcription factors without a cited paper, each regulates transcription of [this gene product]: A0A8I5ZMQ8, A6IHU9, Fos, Mitf [PAZAR, DoRothEA confidence D]; A6JMJ5, Taf1 [ENCODE-proximal]; Hnf4a [ARACNe-GTEx, PAZAR, DoRothEA confidence D]

Target: Pbld
Identifier: Q68G31
Protein name: Phenazine biosynthesis-like domain-containing protein